Pathway: Aminobenzoate degradation - Serratia grimesii
KEGG pathway sgri00627
Organism: Serratia grimesii (Prokaryotes > Bacteria > Enterobacteria > Serratia)
The steps and any description are KEGG's general ones. This genome's genes are matched to them by orthology.
Only part of this genome's gene assignments is listed here.
Class: Metabolism > Xenobiotics biodegradation and metabolism

Reactions:
* Benzoyl phosphate => Benzoate. Benzoyl phosphate + H2O <=> Benzoate + Orthophosphate (R01421, EC 3.6.1.7). Catalysed by acylphosphatase: yccX (SGBXF1_01730).
* Phenol => 4-Hydroxybenzoate. 4-Hydroxybenzoate <=> Phenol + CO2 (R01238, EC 4.1.1.61). Catalysed by flavin prenyltransferase: ubiX (SGBXF1_03392).
* Crotonoyl-CoA => (S)-3-Hydroxybutanoyl-CoA. (S)-3-Hydroxybutanoyl-CoA <=> Crotonoyl-CoA + H2O (R03026, EC 4.2.1.17). Catalysed by enoyl-CoA hydratase: paaF_1 (SGBXF1_03095).
* Benzamide => Benzoate. Benzamide + H2O <=> Benzoate + Ammonia (R05590, EC 3.5.1.4). Catalysed by amidase: nylA (SGBXF1_04640).
